N(7)-methylguanine-tRNA biosynthesis in Burkholderia reimsis

Class: tRNA modification. Proteins placed by automatic annotation (unreviewed entries).

Member: tRNA (guanine(46)-N(7))-methyltransferase (EC 2.1.1.33). Genes: trmB (DPV79_31330, A0A365QLJ8)
  guanosine(46) in tRNA + S-adenosyl-L-methionine = N(7)-methylguanosine(46) in tRNA + S-adenosyl-L-homocysteine [RHEA:42708]
